Lipid metabolism > lipid A biosynthesis > UDP-3-O-(3-hydroxymyristoyl)glucosamine N-acyltransferase (LpxD)
Olea europaea, MapMan bin assignment (PLAZA 5.0)

Identifier: 5.6.3
Parent bin: Lipid metabolism > lipid A biosynthesis

Genes assigned to this bin (1):
- Oeu002711.1
